Sulfur metabolism - Dickeya chrysanthemi
KEGG pathway dze00920
Organism: Dickeya chrysanthemi (Prokaryotes > Bacteria > Enterobacteria > Dickeya)
Derived from the reference map by orthology, which does not show that the pathway is active here.
Only part of this genome's gene assignments is listed here.
Class: Metabolism > Energy metabolism

Cysteine biosynthesis, serine => cysteine (module M00021, complete in this genome):
Step 1: L-Serine => O-Acetyl-L-serine. L-Serine + Acetyl-CoA <=> O-Acetyl-L-serine + CoA (R00586, EC 2.3.1.30). Catalysed by serine O-acetyltransferase: Dd1591_3938.
Step 2: O-Acetyl-L-serine + Hydrogen sulfide => L-Cysteine. O-Acetyl-L-serine + Hydrogen sulfide <=> L-Cysteine + Acetate (R00897, EC 2.5.1.47). Catalysed by cysteine synthase: Dd1591_3061, Dd1591_3268.

Further reactions:
- Sulfate <=> Adenylyl sulfate. ATP + Sulfate <=> Diphosphate + Adenylyl sulfate (R00529, EC 2.7.7.4). Catalysed by sulfate adenylyltransferase subunit 1: Dd1591_0832.
- 3'-Phosphoadenylyl sulfate => Adenylyl sulfate. 3'-Phosphoadenylyl sulfate + H2O <=> Adenylyl sulfate + Orthophosphate (R00508, EC 3.1.3.7). Catalysed by 3'(2'), 5'-bisphosphate nucleotidase: Dd1591_0784.
- O-Succinyl-L-homoserine + Hydrogen sulfide => Succinate + L-Homocysteine. O-Succinyl-L-homoserine + Hydrogen sulfide <=> L-Homocysteine + Succinate (R01288, EC 2.5.1.48). Catalysed by cystathionine gamma-synthase: Dd1591_0120.
- Thiosulfate => Sulfite. Thiosulfate + Cyanide ion <=> Sulfite + Thiocyanate (R01931, EC 2.8.1.1). Catalysed by thiosulfate/3-mercaptopyruvate sulfurtransferase: Dd1591_1113.
- L-Homoserine => O-Succinyl-L-homoserine. Succinyl-CoA + L-Homoserine <=> CoA + O-Succinyl-L-homoserine (R01777, EC 2.3.1.46). Catalysed by homoserine O-acetyltransferase/O-succinyltransferase: Dd1591_3724; homoserine O-succinyltransferase/O-acetyltransferase: Dd1591_0364.

Other genes on the map:
- Dd1591_1047: sulfate ABC transporter, ATPase subunit [K02045; EC 7.3.2.3]
- Dd1591_1045: sulfate ABC transporter, inner membrane subunit CysT [K02046]
- Dd1591_1046: sulfate ABC transporter, inner membrane subunit CysW [K02047]
- Dd1591_1675: aliphatic sulfonates family ABC transporter, periplsmic ligand-binding protein [K15553]
- Dd1591_2623: putative sulfate ester transporter, periplasmic binding component [K15553]
- Dd1591_2638: putative sulfate ester binding protein [K15553]
- Dd1591_1673: binding-protein-dependent transport systems inner membrane component [K15554]
- Dd1591_2624: binding-protein-dependent transport systems inner membrane component [K15554]
- Dd1591_2642: binding-protein-dependent transport systems inner membrane component [K15554]
- Dd1591_1672: ABC transporter related [K15555; EC 7.6.2.14]
- Dd1591_2625: ABC transporter related [K15555; EC 7.6.2.14]
- Dd1591_1044: sulfate ABC transporter, periplasmic sulfate-binding protein [K23163]

Modules complete in this genome:
- Cysteine biosynthesis, serine => cysteine (M00021)
- Assimilatory sulfate reduction, sulfate => H2S (M00176)
